O-Antigen repeat unit biosynthesis - Streptomyces venezuelae
KEGG pathway sve00542
Organism: Streptomyces venezuelae (Prokaryotes > Bacteria > Actinomycetota > Streptomyces)
Derived from the reference map by orthology, which does not show that the pathway is active here.
Class: Metabolism > Glycan biosynthesis and metabolism

[Genes]
SVEN_5017: Undecaprenyl-phosphate N-acetylglucosaminyl 1-phosphate transferase [K02851; EC 2.7.8.33, 2.7.8.35]
